One subsystem of EMBL GEMs Tepidiphilus thermophilus JCM 19170, a genome-scale metabolic model of Tepidiphilus thermophilus JCM 19170: 3 reactions and 1 gene.
The model file names no subsystems; reactions are grouped by the subsystem or pathway that their identifiers have in BiGG, VMH, KEGG or MetaCyc, so a group may be only a fragment of its pathway.

1. Benzoylsuccinyl-CoA thiolase
   Coenzyme A + 4 H+ + O-Succinylbenzoyl-CoA <=> Succinyl-CoA + Benzoyl-CoA  (cytosol)

2. Succinyl:benzoate CoA transferase
   4 H+ + Succinyl-CoA + Benzoate <=> Succinate + Benzoyl-CoA  (cytosol)
   Genes: WP_055422922.1

3. Succinyl:4-hydroxybenzoate CoA transferase
   4-Hydroxybenzoate + Succinyl-CoA <=> Succinate + 4 hydroxybenoyl CoA  (cytosol)
   Genes: WP_055422922.1

Subsystem: Aromatic Compound degradation